MapMan bin: Protein biosynthesis > organelle machinery > plastidial ribosome > large ribosomal subunit proteome > component psRPL27
Species: Actinidia chinensis
Database: MapMan bin assignment (PLAZA 5.0)
Identifier: 17.7.2.1.23
Parent bin: Protein biosynthesis > organelle machinery > plastidial ribosome > large ribosomal subunit proteome

Genes assigned to this bin (1):
- Actinidia04437
